Organism: Aegilops tauschii
Source: MapMan bin assignment (PLAZA 5.0)

Small subunit (3):
AET2Gv20124700 AET5Gv20416000 AET5Gv20416100

MapMan bin: Photosynthesis > calvin cycle > ribulose-1,5-bisphosphat carboxylase/oxygenase (RuBisCo) activity > RuBisCo heterodimer
Identifier: 1.2.1.1
Parent bin: Photosynthesis > calvin cycle > ribulose-1,5-bisphosphat carboxylase/oxygenase (RuBisCo) activity
Child terms with annotated genes: Photosynthesis > calvin cycle > ribulose-1,5-bisphosphat carboxylase/oxygenase (RuBisCo) activity > RuBisCo heterodimer > small subunit (3)
